UMP biosynthesis via de novo pathway in Psychroserpens burtonensis

Class: Pyrimidine metabolism. Proteins placed by automatic annotation (unreviewed entries).

Sub-pathway: (S)-dihydroorotate from bicarbonate
Step 1 of 3: carbamoyl-phosphate synthase (glutamine-hydrolyzing) (EC 6.3.5.5); glutaminase (EC 3.5.1.2). Genes: carA (ES692_13740, A0A5C7BDL6)
  hydrogencarbonate + L-glutamine + 2 ATP + H2O = carbamoyl phosphate + L-glutamate + 2 ADP + phosphate + 2 H(+) [RHEA:18633]
  L-glutamine + H2O = L-glutamate + NH4(+) [RHEA:15889]
Step 2 of 3: aspartate carbamoyltransferase (EC 2.1.3.2). Genes: pyrB (ES692_02120, A0A5C7BBT8)
  carbamoyl phosphate + L-aspartate = N-carbamoyl-L-aspartate + phosphate + H(+) [RHEA:20013]

Sub-pathway: orotate from (S)-dihydroorotate (quinone route)
Step 1 of 1: dihydroorotate dehydrogenase (quinone) (EC 1.3.5.2). Genes: pyrD (ES692_11205, A0A5C7B766)
  (S)-dihydroorotate + a quinone = orotate + a quinol [RHEA:30187]

Sub-pathway: UMP from orotate
Step 1 of 2: orotate phosphoribosyltransferase (EC 2.4.2.10). Genes: pyrE (ES692_13655, A0A5C7BBP3)
  orotidine 5'-phosphate + diphosphate = orotate + 5-phospho-alpha-D-ribose 1-diphosphate [RHEA:10380]
Step 2 of 2: orotidine-5'-phosphate decarboxylase (EC 4.1.1.23). Genes: pyrF (ES692_05795, A0A5C7BBK1)
  orotidine 5'-phosphate + H(+) = UMP + CO2 [RHEA:11596]
